Organism: Trichoderma harzianum CBS 226.95. Proteins placed by automatic annotation (unreviewed entries).

Sub-pathway: L-glutamate from L-proline
Step 2 of 2: L-glutamate gamma-semialdehyde dehydrogenase (EC 1.2.1.88). Genes: M431DRAFT_504976 (A0A2T4AK01)
  L-glutamate 5-semialdehyde + NAD(+) + H2O = L-glutamate + NADH + 2 H(+) [RHEA:30235]

Pathway: L-proline degradation into L-glutamate (amino-acid degradation) in Trichoderma harzianum CBS 226.95.
